# Protein homeostasis > ubiquitin-proteasome system > 26S proteasome > 19S regulatory particle > ATPase components > regulatory component RPT5

Organism: Arabidopsis thaliana
Source: MapMan bin assignment (PLAZA 5.0)

Genes assigned to this bin (2):
- RPT5B (26S proteasome AAA-ATPase subunit RPT5B)
- RPT5A (regulatory particle triple-A ATPase 5A)

Identifier: 19.2.5.2.1.5
Parent bin: Protein homeostasis > ubiquitin-proteasome system > 26S proteasome > 19S regulatory particle > ATPase components
